A KEGG organism pathway
Organism: Jatrophihabitans telluris (Prokaryotes > Bacteria > Actinomycetota > Jatrophihabitans)
Projected from a reference pathway through KEGG orthologs, so not all of it need apply to this organism.
Only part of this genome's gene assignments is listed here.

## Reactions
p-Tolualdehyde => Toluate. p-Tolualdehyde + NADP+ + H2O <=> Toluate + NADPH + H+ (R05289, EC 1.2.1.28). Catalysed by benzaldehyde dehydrogenase (NAD): M6D93_03080.
2-Methylbenzaldehyde => o-Toluate. 2-Methylbenzaldehyde + NADP+ + H2O <=> o-Toluate + NADPH + H+ (R05663, EC 1.2.1.28). Catalysed by benzaldehyde dehydrogenase (NAD): M6D93_03080.
3-Methylbenzaldehyde => m-Methylbenzoate. 3-Methylbenzaldehyde + NADP+ + H2O <=> m-Methylbenzoate + NADPH + H+ (R05664, EC 1.2.1.28). Catalysed by benzaldehyde dehydrogenase (NAD): M6D93_03080.

This pathway is Xylene degradation - Jatrophihabitans telluris.
KEGG pathway jtl00622
Class: Metabolism > Xenobiotics biodegradation and metabolism
